Organism: Alcanivorax hongdengensis A-11-3. Proteins placed by automatic annotation (unreviewed entries).

Sub-pathway: adenosylcobalamin from cob(II)yrinate a,c-diamide
Step 2 of 7: corrinoid adenosyltransferase (EC 2.5.1.17). Genes: A11A3_04079 (L0WER4)
  2 cob(II)yrinate a,c diamide + reduced [electron-transfer flavoprotein] + 2 ATP = 2 adenosylcob(III)yrinate a,c-diamide + 2 triphosphate + oxidized [electron-transfer flavoprotein] + 3 H(+) [RHEA:11528]
  2 cob(II)alamin + reduced [electron-transfer flavoprotein] + 2 ATP = 2 adenosylcob(III)alamin + 2 triphosphate + oxidized [electron-transfer flavoprotein] + 3 H(+) [RHEA:28671]
Step 2 of 7: corrinoid adenosyltransferase (EC 2.5.1.17). Genes: A11A3_09555 (L0WEJ6)
  2 cob(II)alamin + reduced [electron-transfer flavoprotein] + 2 ATP = 2 adenosylcob(III)alamin + 2 triphosphate + oxidized [electron-transfer flavoprotein] + 3 H(+) [RHEA:28671]
  2 cob(II)yrinate a,c diamide + reduced [electron-transfer flavoprotein] + 2 ATP = 2 adenosylcob(III)yrinate a,c-diamide + 2 triphosphate + oxidized [electron-transfer flavoprotein] + 3 H(+) [RHEA:11528]
Step 5 of 7: adenosylcobinamide-phosphate guanylyltransferase (EC 2.7.7.62); adenosylcobinamide kinase (EC 2.7.1.156). Genes: A11A3_04119 (L0WFN3)
  adenosylcob(III)inamide phosphate + GTP + H(+) = adenosylcob(III)inamide-GDP + diphosphate [RHEA:22712]
  adenosylcob(III)inamide + ATP = adenosylcob(III)inamide phosphate + ADP + H(+) [RHEA:15769]
  adenosylcob(III)inamide + GTP = adenosylcob(III)inamide phosphate + GDP + H(+) [RHEA:15765]
Step 7 of 7: adenosylcobinamide-GDP ribazoletransferase (EC 2.7.8.26). Genes: cobS (A11A3_04114, L0WF95)
  alpha-ribazole + adenosylcob(III)inamide-GDP = adenosylcob(III)alamin + GMP + H(+) [RHEA:16049]
  alpha-ribazole 5'-phosphate + adenosylcob(III)inamide-GDP = adenosylcob(III)alamin 5'-phosphate + GMP + H(+) [RHEA:23560]

Sub-pathway: precorrin-2 from uroporphyrinogen III
Step 1 of 1: uroporphyrinogen-III C-methyltransferase (EC 2.1.1.107); precorrin-2 dehydrogenase (EC 1.3.1.76); sirohydrochlorin ferrochelatase (EC 4.99.1.4). Genes: cysG (A11A3_12830, L0WBY6)
  uroporphyrinogen III + 2 S-adenosyl-L-methionine = precorrin-2 + 2 S-adenosyl-L-homocysteine + H(+) [RHEA:32459]
  precorrin-2 + NAD(+) = sirohydrochlorin + NADH + 2 H(+) [RHEA:15613]
  siroheme + 2 H(+) = sirohydrochlorin + Fe(2+) [RHEA:24360]

Not placed at a step:
Other members. Genes: cobQ (A11A3_04074, L0WI45)

Pathway: adenosylcobalamin biosynthesis (cofactor biosynthesis) in Alcanivorax hongdengensis A-11-3.
